Tyrosine-protein phosphatase non-receptor type 6 (Receptor-type tyrosine-protein phosphatase F, PTPRF, UniProt A7MBJ4)

Organism: Bos taurus
EC: 3.1.3.48

Regulation
[Erythropoietin:Erythropoietin receptor:1-phosphatidylinositol 4,5-bisphosphate phosphodiesterase gamma-1:Tyrosine-protein kinase JAK2:Tyrosine-protein phosphatase non-receptor type 6] activates (+) STAT5A homodimer complex
1-phosphatidylinositol 4,5-bisphosphate phosphodiesterase gamma-1 activates (+) [Erythropoietin:Erythropoietin receptor:1-phosphatidylinositol 4,5-bisphosphate phosphodiesterase gamma-1:Tyrosine-protein kinase JAK2:Tyrosine-protein phosphatase non-receptor type 6]
STAT5A homodimer complex activates (+) [Erythropoietin:Erythropoietin receptor:1-phosphatidylinositol 4,5-bisphosphate phosphodiesterase gamma-1:Tyrosine-protein kinase JAK2:Tyrosine-protein phosphatase non-receptor type 6]
[Erythropoietin:Erythropoietin receptor:1-phosphatidylinositol 4,5-bisphosphate phosphodiesterase gamma-1:Tyrosine-protein kinase JAK2:Tyrosine-protein phosphatase non-receptor type 6] activates (+) SHC-transforming protein 1

Function
Possible cell adhesion receptor. It possesses an intrinsic protein tyrosine phosphatase activity (PTPase) and dephosphorylates EPHA2 regulating its activity (By similarity).